Organism: Caballeronia catudaia. Proteins placed by automatic annotation (unreviewed entries).

Sub-pathway: FMN from riboflavin (ATP route)
Step 1 of 1: riboflavin kinase (EC 2.7.1.26); FAD synthase (EC 2.7.7.2). Genes: AWB75_01672 (A0A158A5D0)
  riboflavin + ATP = FMN + ADP + H(+) [RHEA:14357]
  FMN + ATP + H(+) = FAD + diphosphate [RHEA:17237]

Pathway: FMN biosynthesis (cofactor biosynthesis) in Caballeronia catudaia.
